Pathway: O-Antigen repeat unit biosynthesis - Streptococcus pasteurianus
KEGG pathway stb00542
Organism: Streptococcus pasteurianus (Prokaryotes > Bacteria > Bacilli > Streptococcus)
The steps and any description are KEGG's general ones. This genome's genes are matched to them by orthology.
Class: Metabolism > Glycan biosynthesis and metabolism

Genes
  rfe (SGPB_0269): undecaprenyl-phosphate alpha-N-acetylglucosaminyltransferase [K02851; EC 2.7.8.33, 2.7.8.35]
